Protein biosynthesis > ribosome biogenesis > large ribosomal subunit (LSU) > LSU processome > 60S ribosomal subunit cytoplasmic maturation > ribosome assembly GTPase (LSG1)
Cardamine hirsuta, MapMan bin assignment (PLAZA 5.0)

Identifier: 17.1.2.2.3.1
Parent bin: Protein biosynthesis > ribosome biogenesis > large ribosomal subunit (LSU) > LSU processome > 60S ribosomal subunit cytoplasmic maturation

Genes assigned to this bin (2):
- CARHR119700
- CARHR008290
